Na+-translocating Fd:NADH oxidoreductase in Rubinisphaera brasiliensis DSM 5305

Genome GCF_000165715.2 (Planctomycetota); 1 of 6 orthologous groups present.

- RnfB, Na+-translocating ferredoxin:NAD+ oxidoreductase RNF, RnfB subunit (COG2878; EC 7.2.1.2): PLABR_RS16345 (WP_013629566.1, 521 aa)
Not found in this genome: RnfA (COG4657), RnfC (COG4656), RnfD (COG4658), RnfE (COG4660), RnfG (COG4659)
